Organism: Chloroflexus islandicus. Proteins placed by automatic annotation (unreviewed entries).

Sub-pathway: IMP from hypoxanthine
Step 1 of 1: hypoxanthine phosphoribosyltransferase (EC 2.4.2.8). Genes: A6A03_06445 (A0A178MNM7)
  GMP + diphosphate = guanine + 5-phospho-alpha-D-ribose 1-diphosphate [RHEA:25424]
  IMP + diphosphate = hypoxanthine + 5-phospho-alpha-D-ribose 1-diphosphate [RHEA:17973]

Pathway: IMP biosynthesis via salvage pathway (purine metabolism) in Chloroflexus islandicus.
